Organism: Calamus simplicifolius
Source: MapMan bin assignment (PLAZA 5.0)

Genes assigned to this bin (3):
- CALSI_Maker00015818
- CALSI_Maker00049545
- CALSI_Maker00015811

MapMan bin: Cell wall organisation > hemicellulose > xylan > biosynthesis > xylan alpha-1,3-arabinosyltransferase
Identifier: 21.2.2.1.4
Parent bin: Cell wall organisation > hemicellulose > xylan > biosynthesis
